Pathway: Citrate cycle (TCA cycle) - Methylophaga pinxianii
KEGG pathway mpin00020
Organism: Methylophaga pinxianii (Prokaryotes > Bacteria > other Gammaproteobacteria > Methylophaga)
The steps and any description are KEGG's general ones. This genome's genes are matched to them by orthology.
Class: Metabolism > Carbohydrate metabolism

## Citrate cycle, first carbon oxidation, oxaloacetate => 2-oxoglutarate (module M00010, complete in this genome)
1. Oxaloacetate + Acetyl-CoA <=> Citrate. Citrate + CoA <=> Acetyl-CoA + H2O + Oxaloacetate (R00351, EC 2.3.3.5). Catalysed by 2-methylcitrate synthase: LGT42_005815.
2. Citrate <=> Isocitrate. Citrate <=> cis-Aconitate + H2O (R01325, EC 4.2.1.3). Catalysed by aconitate hydratase 2 / 2-methylisocitrate dehydratase: acnB (LGT42_008290). Then: Isocitrate <=> cis-Aconitate + H2O (R01900, EC 4.2.1.3). Catalysed by aconitate hydratase 2 / 2-methylisocitrate dehydratase: acnB. Alternatively: Citrate <=> Isocitrate (R01324, EC 4.2.1.3). Catalysed by aconitate hydratase 2 / 2-methylisocitrate dehydratase: acnB.
3. Isocitrate => 2-Oxoglutarate. Isocitrate + NADP+ <=> Oxalosuccinate + NADPH + H+ (R01899, EC 1.1.1.42). Catalysed by isocitrate dehydrogenase: icd (LGT42_008315). Then: Oxalosuccinate <=> 2-Oxoglutarate + CO2 (R00268, EC 1.1.1.42). Catalysed by isocitrate dehydrogenase: icd. Alternatively: Isocitrate + NADP+ <=> 2-Oxoglutarate + CO2 + NADPH + H+ (R00267, EC 1.1.1.42). Catalysed by isocitrate dehydrogenase: icd.

## Pyruvate oxidation, pyruvate => acetyl-CoA (module M00307, complete in this genome)
1. Pyruvate + Thiamin diphosphate => 2-(alpha-Hydroxyethyl)thiamine diphosphate. Pyruvate + Thiamin diphosphate <=> 2-(alpha-Hydroxyethyl)thiamine diphosphate + CO2 (R00014, EC 1.2.4.1). Catalysed by pyruvate dehydrogenase E1 component: aceE (LGT42_008240).
2. 2-(alpha-Hydroxyethyl)thiamine diphosphate + Enzyme N6-(lipoyl)lysine <=> [Dihydrolipoyllysine-residue acetyltransferase] S-acetyldihydrolipoyllysine + Thiamin diphosphate (R03270, EC 1.2.4.1). Catalysed by pyruvate dehydrogenase E1 component: aceE.
3. [Dihydrolipoyllysine-residue acetyltransferase] S-acetyldihydrolipoyllysine <=> Acetyl-CoA + Enzyme N6-(dihydrolipoyl)lysine. Acetyl-CoA + Enzyme N6-(dihydrolipoyl)lysine <=> CoA + [Dihydrolipoyllysine-residue acetyltransferase] S-acetyldihydrolipoyllysine (R02569, EC 2.3.1.12). Catalysed by pyruvate dehydrogenase E2 component (dihydrolipoyllysine-residue acetyltransferase): aceF (LGT42_008245).
  Alternative to steps 1-3: Pyruvate => Acetyl-CoA. Pyruvate + CoA + NAD+ <=> Acetyl-CoA + CO2 + NADH + H+ (R00209, EC 1.2.1.104). Catalysed by pyruvate dehydrogenase E1 component: aceE; dihydrolipoyl dehydrogenase: lpdA (LGT42_008250); pyruvate dehydrogenase E2 component (dihydrolipoyllysine-residue acetyltransferase): aceF.
4. Enzyme N6-(dihydrolipoyl)lysine <=> Enzyme N6-(lipoyl)lysine. Enzyme N6-(dihydrolipoyl)lysine + NAD+ <=> Enzyme N6-(lipoyl)lysine + NADH + H+ (R07618, EC 1.8.1.4). Catalysed by dihydrolipoyl dehydrogenase: lpdA.

## Citrate cycle (TCA cycle, Krebs cycle) (module M00009, partly present)
1. Acetyl-CoA + Oxaloacetate <=> Citrate. Reaction R00351 (LGT42_005815), as in step 1 of module M00010.
2. Citrate <=> Isocitrate. Reaction R01325 (acnB), as in step 2 of module M00010. Then: Reaction R01900 (acnB), as in step 2 of module M00010. Alternatively: Reaction R01324 (acnB), as in step 2 of module M00010.
3. Isocitrate => 2-Oxoglutarate. Reaction R01899 (icd), as in step 3 of module M00010. Then: Reaction R00268 (icd), as in step 3 of module M00010. Alternatively: Reaction R00267 (icd), as in step 3 of module M00010.
4. 2-Oxoglutarate + Enzyme N6-(lipoyl)lysine => [Dihydrolipoyllysine-residue succinyltransferase] S-succinyldihydrolipoyllysine. Reaction R00621 then R03316 or R01700. No gene is listed for this step.
5. [Dihydrolipoyllysine-residue succinyltransferase] S-succinyldihydrolipoyllysine <=> Succinyl-CoA + Enzyme N6-(dihydrolipoyl)lysine. Reaction R02570. No gene is listed for this step.
6. Enzyme N6-(dihydrolipoyl)lysine <=> Enzyme N6-(lipoyl)lysine. Reaction R07618 (lpdA), as in step 4 of module M00307.
7. Succinyl-CoA <=> Succinate. ATP + Succinate + CoA <=> ADP + Orthophosphate + Succinyl-CoA (R00405, EC 6.2.1.5). Catalysed by succinyl-CoA synthetase alpha subunit: sucD (LGT42_011720); succinyl-CoA synthetase beta subunit: sucC (LGT42_011725).
8. Succinate <=> Fumarate. Quinone + Succinate <=> Hydroquinone + Fumarate (R02164, EC 1.3.5.1). Catalysed by succinate dehydrogenase flavoprotein subunit: LGT42_010380; succinate dehydrogenase iron-sulfur subunit: LGT42_010375; succinate dehydrogenase cytochrome b subunit: LGT42_010385.
9. Fumarate <=> (S)-Malate. (S)-Malate <=> Fumarate + H2O (R01082, EC 4.2.1.2). Catalysed by fumarate hydratase, class I: LGT42_007135; fumarate hydratase, class II: LGT42_009510.
10. (S)-Malate => Oxaloacetate. (S)-Malate + NAD+ <=> Oxaloacetate + NADH + H+ (R00342, EC 1.1.1.37). Catalysed by malate dehydrogenase: LGT42_002640. Alternatively: (S)-Malate + Quinone <=> Oxaloacetate + Hydroquinone (R00361, EC 1.1.5.4). Catalysed by malate dehydrogenase (quinone): LGT42_007270.

## Further reactions
  Pyruvate => Oxaloacetate. ATP + Pyruvate + HCO3- <=> ADP + Orthophosphate + Oxaloacetate (R00344, EC 6.4.1.1). Catalysed by pyruvate carboxylase subunit A: LGT42_011305; pyruvate carboxylase subunit B: oadA (LGT42_011300).

## Modules complete in this genome
  Citrate cycle, first carbon oxidation, oxaloacetate => 2-oxoglutarate (M00010)
  Pyruvate oxidation, pyruvate => acetyl-CoA (M00307)
